Alpha-ribazole biosynthesis in Mesorhizobium alhagi CCNWXJ12-2

Class: Nucleoside biosynthesis. Proteins placed by automatic annotation (unreviewed entries).

Sub-pathway: alpha-ribazole from 5,6-dimethylbenzimidazole
Step 1 of 2: nicotinate-nucleotide--dimethylbenzimidazole phosphoribosyltransferase (EC 2.4.2.21). Genes: cobT (MAXJ12_14208, H0HRQ6), cobT (MAXJ12_20329, H0HV62)
  5,6-dimethylbenzimidazole + nicotinate beta-D-ribonucleotide = alpha-ribazole 5'-phosphate + nicotinate + H(+) [RHEA:11196]
